Teichoic acid biosynthesis - Edwardsiella sp. LADL05-105
KEGG pathway edl00552
Organism: Edwardsiella sp. LADL05-105 (Prokaryotes > Bacteria > Enterobacteria > Edwardsiella)
Projected from a reference pathway through KEGG orthologs, so not all of it need apply to this organism.
Class: Metabolism > Glycan biosynthesis and metabolism

Teichoic acids (TAs) are a class of cell surface glycopolymers found in the cell wall of Gram-positive bacteria. They are anionic polymers consisting of glycerol phosphate (GroP) or ribitol phosphate (RboP) repeat units linked by phosphodiester bonds. There are two types of teichoic acids: wall teichoic acid (WTA), which is attached to peptidoglycan by a disaccharide linkage unit, and lipoteichoic acid (LTA), which is attached to the plasma membrane by the Glc-DAG anchor. The repat units of both WTA and LTA may further be modified by glycosyl residues and/or D-alanine esters, generating structural variations.

## Reactions
  di-trans,poly-cis-Undecaprenyl diphosphate => di-trans,poly-cis-Undecaprenyl phosphate. di-trans,poly-cis-Undecaprenyl diphosphate + H2O <=> di-trans,poly-cis-Undecaprenyl phosphate + Orthophosphate (R05627, EC 3.6.1.27). Catalysed by undecaprenyl-diphosphatase: bacA (AAZ33_02140); undecaprenyl-diphosphatase: ybjG (AAZ33_11780).
  UDP-N-acetyl-D-glucosamine + di-trans,poly-cis-Undecaprenyl phosphate => N-Acetyl-alpha-D-glucosaminyl-diphospho-ditrans,octacis-undecaprenol. UDP-N-acetyl-D-glucosamine + di-trans,poly-cis-Undecaprenyl phosphate <=> N-Acetyl-alpha-D-glucosaminyl-diphospho-ditrans,octacis-undecaprenol + UMP (R12859, EC 2.7.8.33). Catalysed by UDP-GlcNAc:undecaprenyl-phosphate/decaprenyl-phosphate GlcNAc-1-phosphate transferase: wecA (AAZ33_00375).
  PolyGroP-WTA + UDP-D-glucose => alpha-Glycosylated WTA. n UDP-D-glucose + PolyGroP-WTA <=> n UDP + alpha-Glycosylated WTA (R12862, EC 2.4.1.52). Catalysed by poly(glycerol-phosphate) alpha-glucosyltransferase: AAZ33_07150.
